# Base excision repair - Helianthus annuus (common sunflower)
KEGG pathway han03410
Organism: Helianthus annuus (common sunflower) (Eukaryotes > Plants > Eudicots > Daisy family)
Projected from a reference pathway through KEGG orthologs, so not all of it need apply to this organism.
Class: Genetic Information Processing > Replication and repair

Genes
110885416: DNA-(apurinic or apyrimidinic site) endonuclease, chloroplastic isoform X1 [K01142; EC 3.1.11.2]
110868183: DNA-3-methyladenine glycosylase 1 [K01246; EC 3.2.2.20]
110873780: uncharacterized protein LOC110873780 [K01246; EC 3.2.2.20]
110895514: uncharacterized protein LOC110895514 [K01246; EC 3.2.2.20]
110914997: DNA-3-methyladenine glycosylase [K01246; EC 3.2.2.20]
110916901: DNA-3-methyladenine glycosylase 1 [K01246; EC 3.2.2.20]
110928825: probable GMP synthase [glutamine-hydrolyzing] [K01246; EC 3.2.2.20]
110941607: probable GMP synthase [glutamine-hydrolyzing] [K01246; EC 3.2.2.20]
110878887: probable DNA-3-methyladenine glycosylase 2 isoform X1 [K01247; EC 3.2.2.21]
110878888: DNA-3-methyladenine glycosylase 1 [K01247; EC 3.2.2.21]
110915322: probable DNA-3-methyladenine glycosylase 2 [K01247; EC 3.2.2.21]
110940900: DNA polymerase epsilon catalytic subunit A [K02324; EC 2.7.7.7]
110939648: DNA polymerase epsilon subunit B isoform X1 [K02325; EC 2.7.7.7]
110908742: DNA polymerase epsilon subunit 3 [K02326; EC 2.7.7.7]
110895784: DNA polymerase delta catalytic subunit [K02327; EC 2.7.7.7]
110897600: DNA polymerase delta small subunit [K02328]
110942053: DNA polymerase I B, chloroplastic/mitochondrial [K02335; EC 2.7.7.7]
110912907: uncharacterized protein LOC110912907 [K03504]
110922378: uncharacterized protein LOC110922378 [K03505]
110918775: DNA polymerase lambda isoform X1 [K03512; EC 2.7.7.7, 4.2.99.-]
110916199: adenine DNA glycosylase isoform X1 [K03575; EC 3.2.2.31]
110897395: uracil-DNA glycosylase, mitochondrial [K03648; EC 3.2.2.27]
110897538: uracil-DNA glycosylase, mitochondrial [K03648; EC 3.2.2.27]
110867914: DNA-3-methyladenine glycosylase isoform X2 [K03652; EC 3.2.2.21]
110941201: N-glycosylase/DNA lyase OGG1 isoform X1 [K03660; EC 3.2.2.-, 4.2.99.18]
110937242: flap endonuclease 1 isoform X1 [K04799; EC 3.1.-.-]
110868492: proliferating cell nuclear antigen [K04802]
110872711: proliferating cell nuclear antigen [K04802]
110940092: proliferating cell nuclear antigen [K04802]
110890782: poly(ADP-ribose) glycohydrolase 1 [K07759; EC 3.2.1.143]
110894373: polynucleotide 3'-phosphatase ZDP isoform X1 [K08073; EC 3.1.3.32, 2.7.1.78]
110897559: polynucleotide 3'-phosphatase ZDP isoform X1 [K08073; EC 3.1.3.32, 2.7.1.78]
110910254: formamidopyrimidine-DNA glycosylase isoform X1 [K10563; EC 3.2.2.23, 4.2.99.18]
110910281: formamidopyrimidine-DNA glycosylase [K10563; EC 3.2.2.23, 4.2.99.18]
110910293: formamidopyrimidine-DNA glycosylase isoform X1 [K10563; EC 3.2.2.23, 4.2.99.18]
110875688: DNA ligase 1 isoform X2 [K10747; EC 6.5.1.1, 6.5.1.6, 6.5.1.7]
110890950: DNA ligase 1 [K10747; EC 6.5.1.1, 6.5.1.6, 6.5.1.7]
110918467: replication factor C subunit 1 [K10754]
110864373: replication factor C subunit 2 [K10755]
110889516: replication factor C subunit 2 [K10755]
110868430: replication factor C subunit 3 isoform X1 [K10756]
110876449: uncharacterized protein LOC110876449 [K10756]
110889459: uncharacterized protein LOC110889459 [K10756]
110904380: replication factor C subunit 3 [K10756]
110921504: replication factor C subunit 3 [K10756]
110864961: endonuclease III homolog 1, chloroplastic [K10773; EC 3.2.2.-, 4.2.99.18]
110879781: putative DNA glycosylase At3g47830 isoform X1 [K10773; EC 3.2.2.-, 4.2.99.18]
110898098: protein ADP-ribosyltransferase PARP3 isoform X1 [K10798; EC 2.4.2.-]
110893654: methyl-CpG-binding domain protein 4-like protein [K10801; EC 3.2.2.-]
110915903: DNA-repair protein XRCC1 isoform X1 [K10803]
110915410: tyrosyl-DNA phosphodiesterase 1 [K10862; EC 3.1.4.-]
110896008: transcription factor bHLH140 [K10863; EC 3.6.1.70, 3.6.1.71, 3.6.1.72]
110884018: poly [ADP-ribose] polymerase 1 [K24070; EC 2.4.2.30]
